A KEGG organism pathway
Organism: Scylla paramamosain (green mud crab) (Eukaryotes > Animals > other Arthropods > Crustaceans)
Projected from a reference pathway through KEGG orthologs, so not all of it need apply to this organism.
Only part of this genome's gene assignments is listed here.

Genes:
* 135094357: arsenite/tail-anchored protein-transporting ATPase [K01551; EC 7.3.2.7, 7.3.-.-]
* Srp19 (135109933): signal recognition particle subunit SRP19 [K03105]
* Srp72 (135108038): signal recognition particle subunit SRP72 [K03108]
* Srp9 (135088746): signal recognition particle subunit SRP9 [K03109]
* OXA1L (135094808): YidC/Oxa1 family membrane protein insertase [K03217]
* Sec61beta (135110256): protein transport protein SEC61 subunit beta [K09481]
* Hsc70-3 (135103792): endoplasmic reticulum chaperone BiP [K09490; EC 5.6.1.10]
* Sec63 (135109786): translocation protein SEC63 [K09540]
* Sec61alpha (135111206): protein transport protein SEC61 subunit alpha [K10956]
* SrpRbeta (135112171): signal recognition particle receptor subunit beta [K12272]
* Trp1 (135100850): translocation protein SEC62 [K12275]
* Spase22-23 (135094816): signal peptidase complex subunit 3 [K12948; EC 3.4.-.-]
* SrpRalpha (135109745): signal recognition particle receptor subunit alpha [K13431]
* 135091762: small glutamine-rich tetratricopeptide repeat-containing protein alpha [K16365]
* 135091848: Golgi to ER traffic protein 4 [K23387]
* 135115270: ubiquitin-like protein 4 [K23388]

The pathway described above: Protein export - Scylla paramamosain (green mud crab)
KEGG pathway sprm03060
Class: Genetic Information Processing > Folding, sorting and degradation
